Clusters of the STRING functional association network
Organism: Candida albicans SC5314

Mostly uncharacterized, incl. Double-strand break repair via single-strand annealing, removal of nonhomologous ends, and Acid sphingomyelinase/endopolyphosphatase, metallophosphatase domain: CAALFM_C103580WA, CAALFM_C103840WA, CaO19.762, CaO19.2433, CAALFM_C108040WA, CAALFM_C109740CA, CaO19.5122, CAALFM_C208400CA, CaO19.6188, CAALFM_C503890CA, CaO19.3210, NRG2, CAALFM_C604150WA, CaO19.6897, CaO19.7482, CaO19.2537, CaO19.6308, CaO19.6307, CaO19.7614, CaO19.3713, BUD20, CaO19.4179, CaO19.3571, CaO19.3107, CaO19.442, CaO19.1276, CaO19.5464, CaO19.5462, CaO19.5461, CaO19.5422, CaO19.2503, CaO19.298, CaO19.2674, CaO19.4847
Mostly uncharacterized, incl. Acid sphingomyelinase/endopolyphosphatase, metallophosphatase domain, and Signal: CaO19.762, CAALFM_C108040WA, CAALFM_C109740CA, CaO19.5122, CAALFM_C208400CA, CaO19.6188, CAALFM_C503890CA, NRG2, CAALFM_C604150WA, CaO19.6897, CaO19.2537, CaO19.7614, CaO19.4179, CaO19.3571, CaO19.3107, CaO19.442, CaO19.5464, CaO19.5462, CaO19.5461, CaO19.5422, CaO19.2503, CaO19.298, CaO19.2674, CaO19.4847
Mostly uncharacterized, incl. Acid sphingomyelinase/endopolyphosphatase, metallophosphatase domain: CaO19.762, CAALFM_C108040WA, CAALFM_C109740CA, CaO19.5122, CaO19.6188, CAALFM_C503890CA, NRG2, CaO19.6897, CaO19.2537, CaO19.7614, CaO19.4179, CaO19.3571, CaO19.3107, CaO19.442, CaO19.5464, CaO19.5462, CaO19.5461, CaO19.298, CaO19.4847
Mostly uncharacterized, incl. Acid sphingomyelinase/endopolyphosphatase, metallophosphatase domain: CaO19.762, CAALFM_C109740CA, CaO19.5122, CaO19.6188, CAALFM_C503890CA, NRG2, CaO19.6897, CaO19.2537, CaO19.3571, CaO19.3107, CaO19.5464, CaO19.5462, CaO19.5461
Uncharacterized: CaO19.6188, CAALFM_C503890CA, CaO19.2537, CaO19.5462, CaO19.5461
Mixed, incl. Ubiquitin mediated proteolysis, and Protein deneddylation: CaO19.4470, CaO19.782, CaO19.50, RTT101, CaO19.6272, CaO19.6245, CaO19.6358, CaO19.7224, CaO19.5813, CaO19.1400, CaO19.268, HRT1, RUB1, CaO19.7002, CaO19.7347, UBA1, CaO19.6753, RPL40B, CaO19.4638, CaO19.3364, CaO19.4153, GRR1, CaO19.4209, CaO19.3425, CaO19.1085, CaO19.7497, CaO19.2575, CaO19.641, CaO19.8, UBC4, JAB1, CaO19.2132, CaO19.6907, UBC8, SKP1, CaO19.2225, UBC15, CaO19.5411, CaO19.3237, CaO19.3301, CDC4, SIP5, DCN1, UBI4, TIP120, ULP1, CDC34, CDC53, AMN1, COS111
Mixed, incl. SCF-dependent proteasomal ubiquitin-dependent protein catabolic process, and Protein neddylation: CaO19.4470, CaO19.50, RTT101, CaO19.6272, CaO19.6245, CaO19.1400, CaO19.268, HRT1, RUB1, CaO19.4638, CaO19.4153, GRR1, CaO19.4209, CaO19.7497, CaO19.2575, CaO19.641, CaO19.8, JAB1, CaO19.2132, CaO19.6907, SKP1, CaO19.5411, CaO19.3301, CDC4, DCN1, TIP120, ULP1, CDC53, AMN1, COS111
Mostly uncharacterized, incl. A Receptor for Ubiquitination Targets: CAALFM_C103580WA, CaO19.3210, CaO19.7482, CaO19.6308, CaO19.6307, CaO19.3713
Mixed, incl. Protein neddylation, and Cullin: CaO19.4470, RTT101, CaO19.6272, CaO19.1400, CaO19.268, HRT1, RUB1, CaO19.4153, GRR1, CaO19.4209, CaO19.7497, CaO19.2575, JAB1, CaO19.2132, CaO19.6907, SKP1, CaO19.5411, CaO19.3301, CDC4, DCN1, TIP120, ULP1, CDC53, COS111
Mixed, incl. Protein neddylation, and Cullin: RTT101, CaO19.6272, HRT1, RUB1, CaO19.4153, GRR1, CaO19.4209, CaO19.7497, CaO19.2575, SKP1, CaO19.5411, CaO19.3301, CDC4, DCN1, TIP120, ULP1, CDC53
Mixed, incl. Marvel domain, and Domain of unknown function DUF202: CAALFM_C208520CA, CaO19.201, CaO19.4217, CaO19.4239, MRV5, CaO19.2624, CaO19.6940, CaO19.3885, CaO19.5262, CaO19.1651, MRV4, MRV3
Mixed, incl. Acetyltransferase (GNAT) family, and Protein dimerization activity: CaO19.4217, CaO19.4239, CaO19.2624, CaO19.6940, CaO19.3885, CaO19.5262, CaO19.1651
Mixed, incl. Cullin family protein binding, and Nuclear SCF ubiquitin ligase complex: RTT101, HRT1, GRR1, SKP1, CaO19.5411, CaO19.3301, CDC4, DCN1, TIP120, CDC53
Mostly uncharacterized, incl. 2OG-Fe(II) oxygenase superfamily, and Transcription elongation regulator activity: CaO19.6269, CAALFM_C109940WA, CaO19.1530, CaO19.1529, CaO19.3563, CaO19.2804, CaO19.6970, CaO19.1302, CaO19.2916, CaO19.5575, CaO19.5724, CaO19.6458, CaO19.541, CaO19.634, RGS2, CaO19.6310, CaO19.1366, CaO19.6450, CaO19.6024, CaO19.1620
Mixed, incl. Transcription elongation regulator activity, and Regulator of G protein signaling domain: CaO19.6269, CAALFM_C109940WA, CaO19.3563, CaO19.6970, CaO19.1302, CaO19.5575, CaO19.6458, RGS2, CaO19.6310, CaO19.6024
Mixed, incl. Transcription elongation regulator activity, and Motif in proteasome subunits, Int-6, Nip-1 and TRIP-15: CaO19.6269, CaO19.3563, CaO19.5575, CaO19.6310, CaO19.6024
Regulation of glucose transmembrane transport, and SKP1 component, POZ domain: HRT1, GRR1, SKP1, CDC4, CDC53
Mixed, incl. 2OG-Fe(II) oxygenase superfamily: CaO19.1530, CaO19.1529, CaO19.2804, CaO19.2916, CaO19.5724, CaO19.541, CaO19.634, CaO19.1366, CaO19.6450, CaO19.1620
Uncharacterized: CaO19.1530, CaO19.1529, CaO19.2804, CaO19.634, CaO19.1620
Mostly uncharacterized, incl. K Homology domain, type 1, and Leucine-rich repeat domain superfamily: CaO19.2968, CaO19.450, CaO19.4861, CaO19.69, CaO19.2010, CaO19.2169, CaO19.7356, CaO19.4169, CaO19.1268, CaO19.4227, CaO19.1106, CaO19.3925, CaO19.3655, CaO19.7013, CaO19.5502, CaO19.3742, CaO19.3743, CaO19.6391, CaO19.6836, CaO19.1215, CaO19.5831, CaO19.6366, CaO19.3229, CaO19.823, Q5AHK9_CANAL, CaO19.4017, CaO19.4996, CaO19.4946, CaO19.1551, CaO19.4819
Mostly uncharacterized, incl. K Homology domain, type 1, and Leucine-rich repeat domain superfamily: CaO19.2968, CaO19.450, CaO19.69, CaO19.2169, CaO19.7356, CaO19.1268, CaO19.4227, CaO19.1106, CaO19.3925, CaO19.3655, CaO19.5502, CaO19.3742, CaO19.3743, CaO19.6391, CaO19.6836, CaO19.1215, CaO19.6366, CaO19.3229, CaO19.823, Q5AHK9_CANAL, CaO19.4017, CaO19.1551, CaO19.4819
Mostly uncharacterized, incl. K Homology domain, type 1, and Leucine-rich repeat domain superfamily: CaO19.2968, CaO19.450, CaO19.69, CaO19.2169, CaO19.4227, CaO19.1106, CaO19.3742, CaO19.3743, CaO19.6391, CaO19.1215, CaO19.6366, CaO19.823, CaO19.1551
Mixed, incl. Leucine-rich repeat domain superfamily: CaO19.2968, CaO19.450, CaO19.3742, CaO19.3743, CaO19.6391
Mostly uncharacterized, incl. K Homology domain, type 1: CaO19.2169, CaO19.1106, CaO19.1215, CaO19.6366, CaO19.823, CaO19.1551
Uncharacterized: CaO19.7356, CaO19.3925, CaO19.5502, CaO19.3229, Q5AHK9_CANAL, CaO19.4017
Uncharacterized: CaO19.4861, CaO19.2010, CaO19.4169, CaO19.7013, CaO19.5831, CaO19.4996, CaO19.4946
Mixed, incl. Cellular respiration, and Zinc finger C2H2-type: CaO19.3042, CaO19.4467, FGR39, CaO19.836, CaO19.1371, CAALFM_C210000CA, CaO19.6934, CaO19.7406, CaO19.6786, CaO19.1179, CaO19.102, CaO19.5607, CaO19.6918, CaO19.5134, CaO19.2819, CaO19.480, CaO19.3851, CaO19.6137, CaO19.6135, CAALFM_CR08520CA, CaO19.7304, CaO19.7588, FGR34, CaO19.6845, CaO19.5077, CaO19.3266, CaO19.6813, CaO19.6566, CaO19.6003
Mixed, incl. Cellular respiration, and Zinc finger C2H2-type: CaO19.4467, FGR39, CaO19.1371, CAALFM_C210000CA, CaO19.6934, CaO19.7406, CaO19.1179, CaO19.102, CaO19.5607, CaO19.6918, CaO19.5134, CaO19.2819, CaO19.480, CaO19.3851, CaO19.6137, CAALFM_CR08520CA, CaO19.6845, CaO19.5077, CaO19.6566, CaO19.6003
Cellular respiration: CaO19.4467, FGR39, CaO19.1371, CaO19.1179, CaO19.102, CaO19.5607, CaO19.6918, CaO19.2819, CaO19.5077, CaO19.6566
NADH dehydrogenase complex, and Cellular respiration: CaO19.1371, CaO19.1179, CaO19.6918, CaO19.5077, CaO19.6566
Uncharacterized: CaO19.7406, CaO19.5134, CaO19.480, CaO19.3851, CaO19.6137, CaO19.6003
Uncharacterized: CaO19.3042, CaO19.836, CaO19.6786, CaO19.7588, CaO19.6813
Mixed, incl. HotDog domain superfamily, and BLOC complex: CaO19.1505, CaO19.827, CaO19.193, CaO19.3627, PEX17, CaO19.3588, CaO19.1764, CaO19.247, CaO19.6981, CaO19.7458, CaO19.1440, CaO19.1301, CaO19.2650, CaO19.3460, CaO19.6920, CaO19.7519, MVB12, PEX22, CaO19.3548, CaO19.3436, CaO19.5293, CaO19.2037, CaO19.6528, CaO19.6482, CaO19.3007, CaO19.2978, CaO19.3963
Mixed, incl. BLOC complex, and Ragulator complex: CaO19.1505, PEX17, CaO19.3588, CaO19.1764, CaO19.247, CaO19.6981, CaO19.7458, CaO19.1301, CaO19.2650, CaO19.3460, CaO19.6920, PEX22, CaO19.3436, CaO19.2037, CaO19.6528, CaO19.3007
Mixed, incl. Chitin synthesis regulation, resistance to Congo red, and Mitochondrion disassembly: CaO19.1505, PEX17, CaO19.3588, CaO19.1764, CaO19.7458, CaO19.1301, CaO19.2650, CaO19.3460, CaO19.6920, PEX22
Mixed, incl. Chitin synthesis regulation, resistance to Congo red, and Mitochondrion disassembly: CaO19.3588, CaO19.1764, CaO19.2650, CaO19.3460, PEX22
BLOC complex, and Ragulator complex: CaO19.247, CaO19.6981, CaO19.3436, CaO19.2037, CaO19.6528, CaO19.3007
Mixed, incl. Mitochondrial biogenesis AIM24, and Response to alkaline pH: CaO19.827, CaO19.193, CaO19.1440, CaO19.7519, MVB12, CaO19.6482, CaO19.2978
Mixed, incl. Serine hydrolase FSH, and Carnosine N-methyltransferase: CaO19.7271, CaO19.1913, CaO19.2258, CaO19.7403, CaO19.6177, CaO19.6186, CaO19.6184, CaO19.5648, CaO19.2742, CaO19.3921, CaO19.3999, CaO19.6326, CaO19.7121, CaO19.7163, CaO19.592, CaO19.6414, CaO19.6392, RIT1, CaO19.6717, CaO19.4816
Mostly uncharacterized, incl. Positive regulation of Ras protein signal transduction: CaO19.1913, CaO19.2258, CaO19.6177, CaO19.6186, CaO19.6184, CaO19.5648, CaO19.2742, CaO19.6326, CaO19.7121, CaO19.6392
